Protein translocation > chloroplast > inner envelope TIC translocation system > TIC-20 complex > component Tic20-I/IV
Oropetium thomaeum, MapMan bin assignment (PLAZA 5.0)

Identifier: 23.1.3.1.1
Parent bin: Protein translocation > chloroplast > inner envelope TIC translocation system > TIC-20 complex

Genes assigned to this bin (2):
- Ot_Chr7_g16573
- Ot_Chr1_gn31612
